GMP biosynthesis via salvage pathway in Rheinheimera nanhaiensis E407-8

Class: Purine metabolism. Proteins placed by automatic annotation (unreviewed entries).

Sub-pathway: GMP from guanine
Step 1 of 1: hypoxanthine phosphoribosyltransferase (EC 2.4.2.8); xanthine phosphoribosyltransferase (EC 2.4.2.22). Genes: gpt (RNAN_3283, I1E1T6)
  IMP + diphosphate = hypoxanthine + 5-phospho-alpha-D-ribose 1-diphosphate [RHEA:17973]
  GMP + diphosphate = guanine + 5-phospho-alpha-D-ribose 1-diphosphate [RHEA:25424]
  XMP + diphosphate = xanthine + 5-phospho-alpha-D-ribose 1-diphosphate [RHEA:10800]

Not placed at a step:
Member: inosine kinase (EC 2.7.1.73). Genes: gsk (RNAN_0297, I1DTF6)
  inosine + ATP = IMP + ADP + H(+) [RHEA:21140]
  guanosine + ATP = GMP + ADP + H(+) [RHEA:27710]
